Organism: Pseudoxanthomonas composti. Proteins placed by automatic annotation (unreviewed entries).

Member: ribonucleoside-diphosphate reductase (EC 1.17.4.1). Genes: EPA99_10095 (A0A4Q1JVI3), EPA99_10085 (A0A4Q1JWX0)
  a 2'-deoxyribonucleoside 5'-diphosphate + [thioredoxin]-disulfide + H2O = a ribonucleoside 5'-diphosphate + [thioredoxin]-dithiol [RHEA:23252]

Pathway: DNA replication (genetic information processing) in Pseudoxanthomonas composti.
